Pentose and glucuronate interconversions - Mesorhizobium maamorense
KEGG pathway meor00040
Organism: Mesorhizobium maamorense (Prokaryotes > Bacteria > Alphaproteobacteria > Mesorhizobium)
Projected from a reference pathway through KEGG orthologs, so not all of it need apply to this organism.
Only part of this genome's gene assignments is listed here.
Class: Metabolism > Carbohydrate metabolism

[Reactions]
  D-Xylulose <=> D-Xylulose 5-phosphate. ATP + D-Xylulose <=> ADP + D-Xylulose 5-phosphate (R01639, EC 2.7.1.17). Catalysed by xylulokinase: xylB (ACIU1A_30015).
  D-Glucose 1-phosphate => UDP-glucose. UTP + D-Glucose 1-phosphate <=> Diphosphate + UDP-glucose (R00289, EC 2.7.7.9). Catalysed by UTP--glucose-1-phosphate uridylyltransferase: ACIU1A_30695.
  L-Xylulose <=> L-Lyxose (R01906, EC 5.3.1.-). Catalysed by L-rhamnose isomerase / sugar isomerase: rhaI (ACIU1A_32365).
  2-Dehydro-3-deoxy-D-gluconate <=> (4S)-4,6-Dihydroxy-2,5-dioxohexanoate. 2-Dehydro-3-deoxy-D-gluconate + NAD+ <=> (4S)-4,6-Dihydroxy-2,5-dioxohexanoate + NADH + H+ (R01542, EC 1.1.1.127). Catalysed by 2-dehydro-3-deoxy-D-gluconate 5-dehydrogenase: kduD (ACIU1A_26300).
